Phenylacetate degradation in Tsukamurella conjunctivitidis

Class: Aromatic compound metabolism. Proteins placed by automatic annotation (unreviewed entries).

Member: phenylacetate--CoA ligase (EC 6.2.1.30). Genes: paaF (FK530_15505, A0A5C5S099)
  2-phenylacetate + ATP + CoA = phenylacetyl-CoA + AMP + diphosphate [RHEA:20956]
